# Chromatin organisation > chromatin structure > DNA wrapping > histone (H2A)

Organism: Solanum lycopersicum
Source: MapMan bin assignment (PLAZA 5.0)

Genes assigned to this bin (30):
- HTA6 (histone H2A.1-like)
- LOC101247665 (probable histone H2A.1)
- LOC101248985 (histone H2AX-like)
- LOC101255365 (probable histone H2AXb)
- LOC101256806 (probable histone H2AXb)
- LOC101259842 (probable histone H2A.3)
- LOC101260728 (probable histone H2A.3)
- LOC101262690 (histone H2A.6)
- LOC101263314 (probable histone H2A.3)
- LOC101264975 (histone H2AX-like)
- LOC101265669 (histone H2A)
- LOC101267931 (probable histone H2A variant 1)
- LOC101268740 (probable histone H2A variant 3)
- LOC138337027 (histone H2A-like)
- Solyc05g014810.1
- Solyc05g014820.1
- Solyc05g014830.3
- Solyc05g014840.2
- Solyc05g014860.3
- Solyc05g014870.3
- Solyc05g014880.3
- Solyc05g014940.3
- Solyc05g018486.1
- Solyc05g025980.3
- Solyc05g150113.1
- Solyc05g150134.1
- Solyc06g084090.4
- Solyc11g027890.3
- Solyc11g028120.1
- Solyc11g073250.2

Identifier: 12.1.1.1
Parent bin: Chromatin organisation > chromatin structure > DNA wrapping
